A KEGG organism pathway
Organism: Vagococcus luciliae (Prokaryotes > Bacteria > Bacilli > Vagococcus)
Derived from the reference map by orthology, which does not show that the pathway is active here.

## Genes
  yqgN (G314FT_16780): putative protein YqgN [K01934; EC 6.3.3.2]
  folA (G314FT_17540): Dihydrofolate reductase [K00287; EC 1.5.1.3]
  glyA (G314FT_19540): Serine hydroxymethyltransferase [K00600; EC 2.1.2.1]
  thyA (G314FT_17550): Thymidylate synthase [K00560; EC 2.1.1.45]

Name of this pathway: Folate transport and metabolism - Vagococcus luciliae
KEGG pathway vlc04981
Class: Organismal Systems > Digestive system
